Organism: Salipiger pallidus. Proteins placed by automatic annotation (unreviewed entries).

Sub-pathway: 7,8-dihydrofolate from 2-amino-4-hydroxy-6-hydroxymethyl-7,8-dihydropteridine diphosphate and 4-aminobenzoate
Step 1 of 2: dihydropteroate synthase (EC 2.5.1.15). Genes: GCM10011415_21810 (A0A8J2ZKE0)
  (7,8-dihydropterin-6-yl)methyl diphosphate + 4-aminobenzoate = 7,8-dihydropteroate + diphosphate [RHEA:19949]
Step 2 of 2: tetrahydrofolate synthase (EC 6.3.2.17); dihydrofolate synthase (EC 6.3.2.12). Genes: folC (GCM10011415_16390, A0A8J3EG00)
  (6S)-5,6,7,8-tetrahydrofolyl-(gamma-L-Glu)(n) + L-glutamate + ATP = (6S)-5,6,7,8-tetrahydrofolyl-(gamma-L-Glu)(n+1) + ADP + phosphate + H(+) [RHEA:10580]
  7,8-dihydropteroate + L-glutamate + ATP = 7,8-dihydrofolate + ADP + phosphate + H(+) [RHEA:23584]
  10-formyltetrahydrofolyl-(gamma-L-Glu)(n) + L-glutamate + ATP = 10-formyltetrahydrofolyl-(gamma-L-Glu)(n+1) + ADP + phosphate + H(+) [RHEA:51904]
  (6R)-5,10-methylenetetrahydrofolyl-(gamma-L-Glu)(n) + L-glutamate + ATP = (6R)-5,10-methylenetetrahydrofolyl-(gamma-L-Glu)(n+1) + ADP + phosphate + H(+) [RHEA:51912]

Sub-pathway: 5,6,7,8-tetrahydrofolate from 7,8-dihydrofolate
Step 1 of 1: dihydrofolate reductase (EC 1.5.1.3). Genes: folA (GCM10011415_22430, A0A8J2ZK84)
  (6S)-5,6,7,8-tetrahydrofolate + NADP(+) = 7,8-dihydrofolate + NADPH + H(+) [RHEA:15009]

Not placed at a step:
Other members. Genes: FolK (GCM10011415_20020, A0A8J2ZJF8)

Pathway: tetrahydrofolate biosynthesis (cofactor biosynthesis) in Salipiger pallidus.
